Tricarboxylic acid cycle in Ralstonia solanacearum IPO1609

Class: Carbohydrate metabolism. Proteins placed by automatic annotation (unreviewed entries).

Sub-pathway: (S)-malate from fumarate
Step 1 of 1: fumarate hydratase (EC 4.2.1.2). Genes: fumC (RSIPO_04289, A0A7U7JER8)
  (S)-malate = fumarate + H2O [RHEA:12460]

Sub-pathway: oxaloacetate from (S)-malate (quinone route)
Step 1 of 1: malate dehydrogenase (quinone) (EC 1.1.5.4). Genes: mqo (RSIPO_03868, A0A7U7JE01), RSIPO_03869 (A0A7U7JE05)
  (S)-malate + a quinone = a quinol + oxaloacetate [RHEA:46012]

Sub-pathway: isocitrate from oxaloacetate
Step 1 of 2: citrate synthase (unknown stereospecificity) (EC 2.3.3.16); citrate (Si)-synthase (EC 2.3.3.1); 2-methylcitrate synthase (EC 2.3.3.5). Genes: prpC (RSIPO_03148, A0A7U7JCS7)
  oxaloacetate + acetyl-CoA + H2O = citrate + CoA + H(+) [RHEA:16845]
  propanoyl-CoA + oxaloacetate + H2O = (2S,3S)-2-methylcitrate + CoA + H(+) [RHEA:23780]
Step 2 of 2: aconitate hydratase (EC 4.2.1.3). Genes: acnA3 (RSIPO_04343, A0A7U7PRJ3)
  citrate = D-threo-isocitrate [RHEA:10336]
